Organism: Zostera marina
Source: MapMan bin assignment (PLAZA 5.0)

Genes assigned to this bin (1):
- Zosma06g17190

MapMan bin: Carbohydrate metabolism > starch metabolism > biosynthesis > starch synthase activities > starch synthase (SSII)
Identifier: 3.2.2.4.2
Parent bin: Carbohydrate metabolism > starch metabolism > biosynthesis > starch synthase activities
